Organism: Lachnellula willkommii. Proteins placed by automatic annotation (unreviewed entries).

Sub-pathway: myo-inositol from D-glucose 6-phosphate
Step 1 of 2: inositol-3-phosphate synthase (EC 5.5.1.4). Genes: ino1 (LAWI1_G003656, A0A559MEH8)
  D-glucose 6-phosphate = 1D-myo-inositol 3-phosphate [RHEA:10716]
Step 2 of 2: inositol-phosphate phosphatase (EC 3.1.3.25). Genes: INM2_0 (LAWI1_G005271, A0A559M4Y2)
  a myo-inositol phosphate + H2O = myo-inositol + phosphate [RHEA:24056]

Pathway: myo-inositol biosynthesis (polyol metabolism) in Lachnellula willkommii.
